Sulfur metabolism in Microscilla marina ATCC 23134
Subsystem of EMBL GEMs Microscilla marina ATCC 23134, a genome-scale metabolic model of Microscilla marina ATCC 23134. It holds 5 reactions and 4 genes.
The model file names no subsystems; reactions are grouped by the subsystem or pathway that their identifiers have in BiGG, VMH, KEGG or MetaCyc, so a group may be only a fragment of its pathway.

1. Aminoacetaldehyde oxidation (ALDD31)
   Aminoacetaldehyde + H2O + Nicotinamide adenine dinucleotide → Glycine + 2 H+ + Nicotinamide adenine dinucleotide - reduced  (cytosol)
   Genes: WP_002704592.1

2. Adenosine 5'-phosphosulfate reductase; (APSR), EC 1.8.4.10
   Adenosine 5'-phosphosulfate + Reduced thioredoxin → AMP + 2 H+ + Sulfite + Oxidized thioredoxin  (cytosol)
   Genes: WP_002702260.1

3. Sulfite reductase (NADPH2) (SULRi), EC 1.8.1.2
   5 H+ + 3 Nicotinamide adenine dinucleotide phosphate - reduced + Sulfite → 3 H2O + Hydrogen sulfide + 3 Nicotinamide adenine dinucleotide phosphate  (cytosol)
   Genes: WP_002702269.1 and WP_004156430.1

4. Metanesulfonate reductase  NADPH2 (MSULR), EC 1.8.2.2
   3 H2O + 3 Nicotinamide adenine dinucleotide phosphate + Methanethiol ⇌ 4 H+ + Methanesulfonate + 3 Nicotinamide adenine dinucleotide phosphate - reduced  (cytosol)

5. Sulfite reductase (menaquinol) periplasmic (SULR2pp)
   3 Menaquinol 8 [cytosol] + 2 H+ [periplasm] + Sulfite [periplasm] → 3 Menaquinone 8 [cytosol] + 3 H2O [periplasm] + Hydrogen sulfide [periplasm]